A KEGG organism pathway
Organism: Cephus cinctus (wheat stem sawfly) (Eukaryotes > Animals > Insects > Hymenoptera)
Projected from a reference pathway through KEGG orthologs, so not all of it need apply to this organism.

[Reaction sequence 1]
1. D-Mannose => D-Mannose 6-phosphate. ATP + D-Mannose <=> ADP + D-Mannose 6-phosphate (R01326, EC 2.7.1.1). Catalysed by hexokinase: 107265122, Hex-A (107263084).
2. D-Mannose 6-phosphate <=> D-Mannose 1-phosphate (R01818, EC 5.4.2.8). Catalysed by phosphomannomutase: Pmm2 (107264633).
3. D-Mannose 1-phosphate => GDP-mannose. GTP + D-Mannose 1-phosphate <=> Diphosphate + GDP-mannose (R00885, EC 2.7.7.13). Catalysed by mannose-1-phosphate guanylyltransferase: Gmppa (107270331), Gmppb (107269962).

[Reaction sequence 2]
1. GDP-mannose => GDP-4-dehydro-6-deoxy-D-mannose. GDP-mannose <=> GDP-4-dehydro-6-deoxy-D-mannose + H2O (R00888, EC 4.2.1.47). Catalysed by GDPmannose 4,6-dehydratase: Gmd (107269245).
2. GDP-4-dehydro-6-deoxy-D-mannose => GDP-L-fucose. GDP-L-fucose + NADP+ <=> GDP-4-dehydro-6-deoxy-D-mannose + NADPH + H+ (R05692, EC 1.1.1.271). Catalysed by GDP-L-fucose synthase: Gmer (107270984).

[Further reactions]
D-Fructose 6-phosphate <=> D-Mannose 6-phosphate. D-Mannose 6-phosphate <=> D-Fructose 6-phosphate (R00772, EC 5.3.1.8). Catalysed by mannose-6-phosphate isomerase: Mpi (107268764).
D-Fructose => D-Fructose 6-phosphate. ATP + D-Fructose <=> ADP + D-Fructose 6-phosphate (R00760, EC 2.7.1.1). Catalysed by hexokinase: 107265122, Hex-A.
D-Fructose 6-phosphate => D-Fructose 1,6-bisphosphate. ATP + D-Fructose 6-phosphate <=> ADP + D-Fructose 1,6-bisphosphate (R00756, EC 2.7.1.11). Catalysed by 6-phosphofructokinase 1: Pfk (107263982).
D-Fructose 1,6-bisphosphate => D-Fructose 6-phosphate. D-Fructose 1,6-bisphosphate + H2O <=> D-Fructose 6-phosphate + Orthophosphate (R00762, EC 3.1.3.11). Catalysed by fructose-1,6-bisphosphatase I: fbp (107264907).
D-Fructose 1,6-bisphosphate <=> D-Glyceraldehyde 3-phosphate. D-Fructose 1,6-bisphosphate <=> Glycerone phosphate + D-Glyceraldehyde 3-phosphate (R01068, EC 4.1.2.13). Catalysed by fructose-bisphosphate aldolase, class I: Ald1 (107266804), 107266808.
D-Glyceraldehyde 3-phosphate <=> Glycerone phosphate (R01015, EC 5.3.1.1). Catalysed by triosephosphate isomerase (TIM): Tpi (107270601).
beta-D-Fructose 2,6-bisphosphate => D-Fructose 6-phosphate. beta-D-Fructose 2,6-bisphosphate + H2O <=> D-Fructose 6-phosphate + Orthophosphate (R00763, EC 3.1.3.46). Catalysed by 6-phosphofructo-2-kinase / fructose-2,6-biphosphatase 1: 107269318; 6-phosphofructo-2-kinase / fructose-2,6-biphosphatase 2: Pfrx (107274119).
D-Fructose => D-Fructose 1-phosphate. ATP + D-Fructose <=> ADP + D-Fructose 1-phosphate (R00866, EC 2.7.1.3). Catalysed by ketohexokinase: 107271343.
D-Fructose 1-phosphate <=> Glycerone phosphate + D-Glyceraldehyde (R02568, EC 4.1.2.13). Catalysed by fructose-bisphosphate aldolase, class I: Ald1, 107266808.
D-Sorbitol <=> D-Fructose. D-Sorbitol + NAD+ <=> D-Fructose + NADH + H+ (R00875, EC 1.1.1.14). Catalysed by L-iditol 2-dehydrogenase: 107268281.
D-Sorbitol <=> alpha-D-Glucose. D-Sorbitol + NADP+ <=> alpha-D-Glucose + NADPH + H+ (R01787, EC 1.1.1.21). Catalysed by aldehyde reductase: 107271433, 107271434, 107271435.
L-Fuconate => 2-Dehydro-3-deoxy-L-fuconate. L-Fuconate <=> 2-Dehydro-3-deoxy-L-fuconate + H2O (R03688, EC 4.2.1.68). Catalysed by L-fuconate dehydratase: 107264368.

Name of this pathway: Fructose and mannose metabolism - Cephus cinctus (wheat stem sawfly)
KEGG pathway ccin00051
Class: Metabolism > Carbohydrate metabolism

[Modules complete in this genome]
GDP-L-Fuc biosynthesis, GDP-Man => GDP-L-Fuc (M01016)
GDP-Man biosynthesis, Man => GDP-Man (M01015)
GDP-Man biosynthesis, Fru-6P => GDP-Man (M01000)
